proanthocyanidins biosynthesis from flavanols

Organism: Cajanus Cajan
Source: PigeonpeaCyc enzyme list, placed on PMN pathways by enzyme name (computationally predicted pathway/genome database)

Identifier: PWY-641
Pathway class: Proanthocyanidin Biosynthesis
Linked pathways: an anthocyanidin -> anthocyanin biosynthesis; (2R,3S,4S)-leucocyanidin -> leucopelargonidin and leucocyanidin biosynthesis; (2R,3S,4S)-leucopelargonidin -> leucopelargonidin and leucocyanidin biosynthesis
Evidence in the reference record: experimental
References: PMID 12376625, 12368498, 11549766, 11283341

Summary (from the reference record of this pathway):
Proanthocyanin biosynthesis occurs in Arabidopsis mainly in the seed coat. Proanthocyanidin is a condensed tannin, or polymeric flavonol.

Reaction steps:
1. a (2R,3S,4S)-leucoanthocyanidin + 2-oxoglutarate + dioxygen => a (4S)- 2,3-dehydroflavan-3,4-diol + succinate + CO2 + H2O (EC 1.14.20.4; RXN-18348)
   enzyme: anthocyanidin synthase, encoded by CAJAN_13147.1, CAJAN_15139.1, CAJAN_29237.1, CAJAN_02682.1
2. a (4S)- 2,3-dehydroflavan-3,4-diol + H+ => an anthocyanidin with a 3-hydroxy group + H2O (RXN-18349; spontaneous)
3. an anthocyanidin with a 3-hydroxy group + 2 NAD(P)H + H+ => a (2R,3R)-flavan-3-ol + 2 NAD(P)+ (EC 1.3.1.77; RXN-10693)
   enzyme: anthocyanidin reductase, encoded by CAJAN_46963.1, CAJAN_33121.1
4. a (2R,3R)-flavan-3-ol + UDP-α-D-glucose => a (2R,3R)-flavan-3-ol-3'-O-glucoside + UDP + H+ (EC 2.4.1; RXN-17698)
   enzyme: (2R,3R)-flavan-3-ol glucosyltransferase, encoded by CAJAN_38456.1, CAJAN_42583.1, CAJAN_46333.1, CAJAN_26352.1, CAJAN_36533.1, CAJAN_42992.1, CAJAN_42994.1, CAJAN_39419.1, CAJAN_39421.1, CAJAN_39426.1, CAJAN_42272.1, CAJAN_42276.1, CAJAN_42118.1, CAJAN_28637.1, CAJAN_28638.1, CAJAN_28639.1, CAJAN_28640.1, CAJAN_04526.1, CAJAN_48051.1, CAJAN_46466.1, CAJAN_35585.1, CAJAN_35586.1
5. a (2R,3S,4S)-leucoanthocyanidin + NADPH + H+ => a (2R,3S)-flavan-3-ol + NADP+ + H2O (EC 1.17.1.3; RXN-10692)
   enzyme: leucoanthocyanidin reductase, encoded by CAJAN_30532.1
6. a (2R,3S)-flavan-3-ol + UDP-α-D-glucose => a (2R,3S)-flavan-3-ol-3'-O-glucoside + UDP + H+ (EC 2.4.1; RXN-17699)
   no enzyme is linked to this step in the database
7. a (2R,3R)-flavan-3-ol-3'-O-glucoside + a (2R,3S)-flavan-3-ol-3'-O-glucoside + dioxygen => a proanthocyanidin + 2 H2O + 2 β-D-glucopyranose (RXN-10691)
   no enzyme is linked to this step in the database
   follows step 4

Genes (29): CAJAN_13147.1, CAJAN_15139.1, CAJAN_29237.1, CAJAN_02682.1, CAJAN_46963.1, CAJAN_33121.1, CAJAN_38456.1, CAJAN_42583.1, CAJAN_46333.1, CAJAN_26352.1, CAJAN_36533.1, CAJAN_42992.1, CAJAN_42994.1, CAJAN_39419.1, CAJAN_39421.1, CAJAN_39426.1, CAJAN_42272.1, CAJAN_42276.1, CAJAN_42118.1, CAJAN_28637.1, CAJAN_28638.1, CAJAN_28639.1, CAJAN_28640.1, CAJAN_04526.1, CAJAN_48051.1, CAJAN_46466.1, CAJAN_35585.1, CAJAN_35586.1, CAJAN_30532.1
